Organism: Sorghum bicolor
Source: MapMan bin assignment (PLAZA 5.0)

Genes assigned to this bin (10):
- LOC8054890 (kinesin-like protein KIN-7J)
- LOC8058047 (kinesin-like protein KIN-7H)
- LOC8081927 (kinesin-like protein KIN-7D, chloroplastic)
- LOC8066055 (kinesin-like protein KIN-7L)
- LOC8060259 (kinesin-like protein KIN-7I)
- LOC8080309 (kinesin-like protein KIN-7E, chloroplastic)
- LOC110429595 (kinesin-like protein KIN-7K, chloroplastic)
- LOC8067915 (kinesin-like protein KIN-7A)
- LOC8075161 (kinesin-like protein KIN-7C)
- Sobic.006G162000

MapMan bin: Cytoskeleton organisation > microtubular network > Kinesin microtubule-based motor protein activities > motor protein (Kinesin-7)
Identifier: 20.1.3.6
Parent bin: Cytoskeleton organisation > microtubular network > Kinesin microtubule-based motor protein activities
